L-isoleucine biosynthesis in Kingella denitrificans ATCC 33394

Class: Amino-acid biosynthesis. Proteins placed by automatic annotation (unreviewed entries).

Sub-pathway: 2-oxobutanoate from L-threonine
Step 1 of 1: threonine ammonia-lyase (EC 4.3.1.19). Genes: ilvA (HMPREF9098_0161, F0EWC7)
  L-threonine = 2-oxobutanoate + NH4(+) [RHEA:22108]

Sub-pathway: L-isoleucine from 2-oxobutanoate
Step 1 of 4: acetolactate synthase (EC 2.2.1.6). Genes: ilvB (HMPREF9098_0271, F0EWP1), ilvN (HMPREF9098_0272, F0EWP2)
  2 pyruvate + H(+) = (2S)-2-acetolactate + CO2 [RHEA:25249]
Step 2 of 4: ketol-acid reductoisomerase (NADP(+)) (EC 1.1.1.86); ketol-acid reductoisomerase [NAD(P)(+)] (EC 1.1.1.383). Genes: ilvC (HMPREF9098_0406, F0EX26)
  (2R)-2,3-dihydroxy-3-methylbutanoate + NADP(+) = (2S)-2-acetolactate + NADPH + H(+) [RHEA:22068]
  (2R,3R)-2,3-dihydroxy-3-methylpentanoate + NADP(+) = (S)-2-ethyl-2-hydroxy-3-oxobutanoate + NADPH + H(+) [RHEA:13493]
Step 3 of 4: dihydroxy-acid dehydratase (EC 4.2.1.9). Genes: ilvD (HMPREF9098_1446, F0F012)
  (2R)-2,3-dihydroxy-3-methylbutanoate = 3-methyl-2-oxobutanoate + H2O [RHEA:24809]
  (2R,3R)-2,3-dihydroxy-3-methylpentanoate = (S)-3-methyl-2-oxopentanoate + H2O [RHEA:27694]
Step 4 of 4: branched-chain-amino-acid transaminase (EC 2.6.1.42). Genes: ilvE (HMPREF9098_2385, F0F2N9)
  L-leucine + 2-oxoglutarate = 4-methyl-2-oxopentanoate + L-glutamate [RHEA:18321]
  L-isoleucine + 2-oxoglutarate = (S)-3-methyl-2-oxopentanoate + L-glutamate [RHEA:24801]
  L-valine + 2-oxoglutarate = 3-methyl-2-oxobutanoate + L-glutamate [RHEA:24813]
